# Cell division > cell cycle organisation > cell cycle control > MuvB/DREAM regulatory complexes > component ALY

Organism: Cucumis sativus
Source: MapMan bin assignment (MapMan store resource 536)

Genes assigned to this bin (2):
- csav3_2g006500
- csav3_3g014420

Identifier: 13.2.1.9.1
Parent bin: Cell division > cell cycle organisation > cell cycle control > MuvB/DREAM regulatory complexes
